Organism: Psychrobacter luti. Proteins placed by automatic annotation (unreviewed entries).

Sub-pathway: KDO(2)-lipid A from CMP-3-deoxy-D-manno-octulosonate and lipid IV(A)
Step 3 of 4: Kdo2-lipid IVA acyltransferase (EC 2.3.1.241). Genes: lpxL (FHS24_001790, A0A839TID5)
  an alpha-Kdo-(2->4)-alpha-Kdo-(2->6)-lipid IVA + a fatty acyl-[ACP] = an alpha-Kdo-(2->4)-alpha-Kdo-(2->6)-(acyl)-lipid IVA + holo-[ACP] [RHEA:69396]

Not placed at a step:
Other members. Genes: acpP (FHS24_002225, A0A839TI28)

Pathway: KDO(2)-lipid A biosynthesis (glycolipid biosynthesis) in Psychrobacter luti.
